N-acetylneuraminate degradation in Geospiza fortis

Class: Amino-sugar metabolism. Proteins placed by automatic annotation (unreviewed entries).

Sub-pathway: D-fructose 6-phosphate from N-acetylneuraminate
Step 4 of 5: N-acetylglucosamine-6-phosphate deacetylase (EC 3.5.1.25). Genes: AMDHD2 (A0A6I9HME5)
  N-acetyl-D-glucosamine 6-phosphate + H2O = D-glucosamine 6-phosphate + acetate [RHEA:22936]
